Folate Metabolism in Vulgatibacter incomptus DSM 27710
Subsystem of EMBL GEMs Vulgatibacter incomptus DSM 27710, a genome-scale metabolic model of Vulgatibacter incomptus DSM 27710. It holds 12 reactions and 9 genes.
The model file names no subsystems; reactions are grouped by the subsystem or pathway that their identifiers have in BiGG, VMH, KEGG or MetaCyc, so a group may be only a fragment of its pathway.

1. Alkaline phosphatase  Dihydroneopterin (AKP1), EC 3.1.3.1
   2-Amino-4-hydroxy-6-(erythro-1,2,3-trihydroxypropyl)dihydropteridine triphosphate + 3 H2O → Dihydroneopterin + 2 H+ + 3 Phosphate  (cytosol)
   Genes: WP_050727257.1 or WP_082343322.1

2. Glycolaldehyde dehydrogenase (GCALDD), EC 1.2.1.21
   Glycolaldehyde + H2O + NAD+ → Glycolate + 2 H+ + NADH  (cytosol)
   Genes: WP_050724570.1

3. Dihydrofolate reductase (DHFOR2)
   7,8-Dihydrofolate + NADP+ ⇌ NADPH + Folate  (cytosol)
   Genes: WP_050724627.1

4. Folate reductase (FOLR2), EC 1.5.1.3
   NADPH + Folate → 7,8-Dihydrofolate + NADP+  (cytosol)
   Genes: WP_050724627.1

5. Aminomethyltransferase (FOMETRi), EC 2.1.2.10
   5-Formyltetrahydrofolate + H+ → H2O + 5,10-Methenyltetrahydrofolate  (cytosol)
   Genes: WP_050724346.1

6. Methenyltetrahydrofolate cyclohydrolase (MTHFC), EC 3.5.4.9
   H2O + 5,10-Methenyltetrahydrofolate ⇌ 10-Formyltetrahydrofolate + H+  (cytosol)
   Genes: WP_050724348.1 or WP_050726990.1

7. Methylenetetrahydrofolate dehydrogenase (NADP) (MTHFD), EC 1.5.1.5
   5,10-Methylenetetrahydrofolate + NADP+ ⇌ 5,10-Methenyltetrahydrofolate + NADPH  (cytosol)
   Genes: WP_050724348.1

8. Tetrahydrofolate aminomethyltransferase (THFAT), EC 2.1.2.10
   H2O + 5,10-Methenyltetrahydrofolate → 5-Formyltetrahydrofolate + H+  (cytosol)

9. 5 formethyltetrahydrofolate cyclo ligase (FTHFCL), EC 6.3.3.2
   5-Formyltetrahydrofolate + ATP → ADP + 5,10-Methenyltetrahydrofolate + Phosphate  (cytosol)
   Genes: WP_050725355.1

10. 5-Formyltetrahydrofolate (GLUFT), EC 2.1.2.5
   5-Formyltetrahydrofolate + L-Glutamate + H+ → 5,6,7,8-Tetrahydrofolate + N-Formyl-L-glutamate  (cytosol)

11. Formate-tetrahydrofolate ligase (FTHFLi), EC 6.3.4.3
   ATP + Formate + 5,6,7,8-Tetrahydrofolate → 10-Formyltetrahydrofolate + ADP + Phosphate  (cytosol)
   Genes: WP_050726990.1

12. Glycine Cleavage System (GLYCL), EC 2.1.2.10
   Glycine + NAD+ + 5,6,7,8-Tetrahydrofolate → CO2 + 5,10-Methylenetetrahydrofolate + NADH + Ammonium  (cytosol)
   Genes: WP_050724345.1

Genes: WP_050727257.1, WP_082343322.1, WP_050724627.1, WP_050724346.1, WP_050725355.1, WP_050726990.1, WP_050724570.1, WP_050724345.1, WP_050724348.1